Organism: Paenibacillus lautus. Proteins placed by automatic annotation (unreviewed entries).

Member: enoyl-[acyl-carrier-protein] reductase (NADH) (EC 1.3.1.9); trans-2-enoyl-CoA reductase (NAD(+)) (EC 1.3.1.44). Genes: fabV (D5F53_04900, A0A385TGT0)
  a 2,3-saturated acyl-[ACP] + NAD(+) = a (2E)-enoyl-[ACP] + NADH + H(+) [RHEA:10240]
  a 2,3-saturated acyl-CoA + NAD(+) = a (2E)-enoyl-CoA + NADH + H(+) [RHEA:18177]
Member: beta-ketoacyl-[acyl-carrier-protein] synthase III (EC 2.3.1.180); branched-chain beta-ketoacyl-[acyl-carrier-protein] synthase (EC 2.3.1.300). Genes: fabH (D5F53_09030, A0A385TID9), fabH (D5F53_25020, A0A385TSF1)
  malonyl-[ACP] + acetyl-CoA + H(+) = 3-oxobutanoyl-[ACP] + CO2 + CoA [RHEA:12080]
  2-methylpropanoyl-CoA + malonyl-[ACP] + H(+) = 4-methyl-3-oxopentanoyl-[ACP] + CO2 + CoA [RHEA:42268]
  3-methylbutanoyl-CoA + malonyl-[ACP] + H(+) = 5-methyl-3-oxohexanoyl-[ACP] + CO2 + CoA [RHEA:42272]
  (2S)-2-methylbutanoyl-CoA + malonyl-[ACP] + H(+) = (4S)-4-methyl-3-oxohexanoyl-[ACP] + CO2 + CoA [RHEA:42276]
Member: 3-oxoacyl-[acyl-carrier-protein] reductase (EC 1.1.1.100). Genes: fabG (D5F53_09040, A0A2A5LC19)
  a (3R)-hydroxyacyl-[ACP] + NADP(+) = a 3-oxoacyl-[ACP] + NADPH + H(+) [RHEA:17397]
Member: beta-ketoacyl-[acyl-carrier-protein] synthase I (EC 2.3.1.41); beta-ketoacyl-[acyl-carrier-protein] synthase II (EC 2.3.1.179). Genes: fabF (D5F53_09050, A0A385TFR9), fabF (D5F53_27315, A0A385TVB0)
  a fatty acyl-[ACP] + malonyl-[ACP] + H(+) = a 3-oxoacyl-[ACP] + holo-[ACP] + CO2 [RHEA:22836]
  (9Z)-hexadecenoyl-[ACP] + malonyl-[ACP] + H(+) = 3-oxo-(11Z)-octadecenoyl-[ACP] + holo-[ACP] + CO2 [RHEA:55040]
Other members. Genes: acpP (D5F53_09045, A0A1R1AVL9), accB (D5F53_19150, A0A2A5LQH6)

Pathway: fatty acid biosynthesis (lipid metabolism) in Paenibacillus lautus.
